A KEGG organism pathway
Organism: Pongo pygmaeus (Bornean orangutan) (Eukaryotes > Animals > Mammals > Primates)
The steps and any description are KEGG's general ones. This genome's genes are matched to them by orthology.

Interactions and regulation (reference wiring, genes placed by orthology)
- RPTOR binds MTOR.
- MTOR binds MLST8.
- The complex of RPTOR + MTOR + MLST8 inhibits the complex of ULK2 + ATG13 + ATG101 by phosphorylation.
- The complex of RPTOR + MTOR + MLST8 activates IGBP1.
- IGBP1 activates PPP2CA/PPP2CB.
- PPP2CA/PPP2CB inhibits the complex of ULK2 + ATG13 + ATG101 by dephosphorylation.
- ULK2 activates ATG13.
- ATG13 binds ATG101.
- PIK3C3 activates 1-Phosphatidyl-D-myo-inositol by phosphorylation.
- ATG10 activates ATG12.
- ATG5 binds ATG12.
- ATG16L1 binds the complex of ATG12 + ATG5.
- The complex of ATG16L1 + ATG12 + ATG5 indirectly activates GABARAPL1/GABARAPL2/GABARAP.
- The complex of ATG16L1 + ATG12 + ATG5 activates ATG3.
- ATG3 activates GABARAPL1/GABARAPL2/GABARAP.
- ATG4D group (ATG4D, ATG4A, ATG4B, ATG4C) activates GABARAPL1/GABARAPL2/GABARAP.
- ATG4D group inhibits the complex of GABARAPL1/GABARAPL2/GABARAP + Phosphatidylethanolamine.
- ATG7 activates ATG12 and GABARAPL1/GABARAPL2/GABARAP.

Genes
- PIK3C3 (129018720): (RefSeq) phosphatidylinositol 3-kinase catalytic subunit type 3 isoform X1 [K00914; EC 2.7.1.137]
- PPP2CA (129036892): (RefSeq) serine/threonine-protein phosphatase 2A catalytic subunit alpha isoform [K04382; EC 3.1.3.16]
- PPP2CB (129042223): (RefSeq) serine/threonine-protein phosphatase 2A catalytic subunit beta isoform isoform X1 [K04382; EC 3.1.3.16]
- MTOR (129008000): (RefSeq) serine/threonine-protein kinase mTOR [K07203; EC 2.7.11.1]
- RPTOR (129017804): regulatory associated protein of mTOR [K07204]
- MLST8 (129015975): target of rapamycin complex subunit LST8 [K08266]
- ULK2 (129017755): (RefSeq) serine/threonine-protein kinase ULK2 isoform X1 [K08269; EC 2.7.11.1]
- ATG13 (129008031): autophagy-related protein 13 [K08331]
- PIK3R4 (129033977): (RefSeq) phosphoinositide 3-kinase regulatory subunit 4 [K08333; EC 2.7.11.1]
- BECN1 (129017297): beclin [K08334]
- BECN2 (129041438): beclin [K08334]
- ATG12 (129036856): ubiquitin-like protein ATG12 [K08336]
- ATG7 (129033194): ubiquitin-like modifier-activating enzyme ATG7 [K08337]
- ATG5 (129037802): autophagy-related protein 5 [K08339]
- GABARAPL1 (129010083): GABA(A) receptor-associated protein [K08341]
- GABARAPL2 (129015484): GABA(A) receptor-associated protein [K08341]
- GABARAP (129017478): GABA(A) receptor-associated protein [K08341]
- ATG4D (129020080): (RefSeq) cysteine protease ATG4D isoform X1 [K08342; EC 3.4.22.-]
- ATG4A (129024661): (RefSeq) cysteine protease ATG4A isoform X1 [K08342; EC 3.4.22.-]
- ATG4B (129031293): (RefSeq) cysteine protease ATG4B isoform X1 [K08342; EC 3.4.22.-]
- ATG4C (129034816): (RefSeq) cysteine protease ATG4C isoform X1 [K08342; EC 3.4.22.-]
- ATG3 (129032577): ubiquitin-like-conjugating enzyme ATG3 [K08343]
- IGBP1 (129023869): (RefSeq) immunoglobulin-binding protein 1 [K17606]
- ATG10 (129036764): ubiquitin-like-conjugating enzyme ATG10 [K17888]
- ATG16L1 (129031638): autophagy-related protein 16-1 [K17890]
- ATG2A (129007144): autophagy-related protein 2 [K17906]
- ATG2B (129012306): autophagy-related protein 2 [K17906]
- ATG9A (129031832): autophagy-related protein 9 [K17907]
- ATG9B (129040237): autophagy-related protein 9 [K17907]
- WIPI1 (129018193): autophagy-related protein 18 [K17908]
- WIPI2 (129041013): autophagy-related protein 18 [K17908]
- ATG101 (129010202): autophagy-related protein 101 [K19730]

Name of this pathway: Autophagy - other - Pongo pygmaeus (Bornean orangutan)
KEGG pathway ppyg04136
Class: Cellular Processes > Transport and catabolism

Autophagy is a degradative pathway for the removal of cytoplasmic materials in eukaryotic cells, and is characterized by the formation of a double-membrane structure called the autophagosome, either in a housekeeping capacity or during stress and senescence. The process of autophagy could be divided into several stages: induction, vesicle nucleation, elongation and closure, and fusion and digestion. Most essential autophagic machineries are conserved throughout eukaryotes (see map04140 for animals and map04138 for fungi). This map is for other eukaryotes including plants and protists, where autophagy related genes (ATGs) play similar roles in the life cycle. However, autophagy has been relatively less studied in lower eukaryotes.
